Glycerol degradation via glycerol kinase pathway in Algoriphagus kandeliae

Class: Polyol metabolism. Proteins placed by automatic annotation (unreviewed entries).

Sub-pathway: sn-glycerol 3-phosphate from glycerol
Step 1 of 1: glycerol kinase (EC 2.7.1.30). Genes: glpK (E4S40_07730, A0A4Y9QV62)
  glycerol + ATP = sn-glycerol 3-phosphate + ADP + H(+) [RHEA:21644]
